Organism: Rhodotorula toruloides NP11. Proteins placed by automatic annotation (unreviewed entries).

Other members. Genes: RHTO_01742 (M7WT83), RHTO_03413 (M7X9T4)

Pathway: D-erythroascorbate biosynthesis (cofactor biosynthesis) in Rhodotorula toruloides NP11.
